Subunit: WDR59
Organism: Homo sapiens

Predicted complexes listed under this subunit:
- GRB10, WDR59 [hu.MAP2]
- GRB10, NRF1, WDR59 [hu.MAP3]
- GRB10, NRF1, WDR59, UEVLD [hu.MAP2]
- GRB10, NRF1, ANO1, WDR59, UEVLD [hu.MAP3]